L-leucine biosynthesis in Pajaroellobacter abortibovis

Class: Amino-acid biosynthesis. Proteins placed by automatic annotation (unreviewed entries).

Sub-pathway: L-leucine from 3-methyl-2-oxobutanoate
Step 4 of 4: branched-chain-amino-acid transaminase (EC 2.6.1.42). Genes: ilvE (BCY86_07285, A0A1L6MY52)
  L-valine + 2-oxoglutarate = 3-methyl-2-oxobutanoate + L-glutamate [RHEA:24813]
  L-leucine + 2-oxoglutarate = 4-methyl-2-oxopentanoate + L-glutamate [RHEA:18321]
  L-isoleucine + 2-oxoglutarate = (S)-3-methyl-2-oxopentanoate + L-glutamate [RHEA:24801]
